Organism: Enterobius vermicularis. Proteins placed by automatic annotation (unreviewed entries).

Sub-pathway: 5,6,7,8-tetrahydrofolate from 7,8-dihydrofolate
Step 1 of 1: dihydrofolate reductase (EC 1.5.1.3). Genes: EVEC_LOCUS12647 (A0A0N4VR51)
  (6S)-5,6,7,8-tetrahydrofolate + NADP(+) = 7,8-dihydrofolate + NADPH + H(+) [RHEA:15009]

Pathway: tetrahydrofolate biosynthesis (cofactor biosynthesis) in Enterobius vermicularis.
